Organism: Erigeron canadensis
Source: MapMan bin assignment (PLAZA 5.0)

Genes assigned to this bin (2):
- ECA246G4419
- ECA232G1078

MapMan bin: Cell cycle organisation > mitosis and meiosis > chromosome segregation > kinetochore proteins > center kinetochore protein (Mis12)
Identifier: 13.3.2.3.3
Parent bin: Cell cycle organisation > mitosis and meiosis > chromosome segregation > kinetochore proteins
